AGORA2 Collinsella aerofaciens ERR2230102: Folate metabolism
Organism: Collinsella aerofaciens ERR2230102
21 reactions and 11 genes.

1. alkaline phosphatase (Dihydroneopterin) (AKP1), EC 3.1.3.1
   7,8-dihydroneopterin 3-triphosphate(4-) + 3 Water => Dihydroneopterin + 2 proton + 3 hydrogenphosphate  (cytosol)
   Genes: ERR2230102.contigs.RAST.CDS.474
   MetaNetX MNXR603

2. dihydroneopterin aldolase (DHNPA), EC 4.1.2.25
   Dihydroneopterin => 2-Amino-4-hydroxy-6-hydroxymethyl-7,8-dihydropteridine + glycolaldehyde  (cytosol)
   Genes: ERR2230102.contigs.RAST.CDS.475
   MetaNetX MNXR1567

3. dihydropteroate synthase (DHPS), EC 2.5.1.15
   2-Amino-4-hydroxy-6-hydroxymethyl-7,8-dihydropteridine + 4-Aminobenzoate => Dihydropteroate + Water  (cytosol)
   Genes: ERR2230102.contigs.RAST.CDS.1094
   MetaNetX MNXR1587

4. dihydrofolate synthase (DHFS), EC 6.3.2.12
   ATP + Dihydropteroate + L-glutamate => ADP + 7,8-Dihydrofolate + proton + hydrogenphosphate  (cytosol)
   Genes: ERR2230102.contigs.RAST.CDS.861 and ERR2230102.contigs.RAST.CDS.861
   MetaNetX MNXR32670

5. dihydrofolate reductase (DHFOR2), EC 1.5.1.3
   7,8-Dihydrofolate + Nicotinamide adenine dinucleotide phosphate <=> Folate + Nicotinamide adenine dinucleotide phosphate - reduced  (cytosol)
   Genes: ERR2230102.contigs.RAST.CDS.66
   MetaNetX MNXR2269

6. Dihydrofolate Reductase (DHFR), EC 1.5.1.3
   7,8-Dihydrofolate + proton + Nicotinamide adenine dinucleotide phosphate - reduced <=> Nicotinamide adenine dinucleotide phosphate + 5,6,7,8-Tetrahydrofolate  (cytosol)
   Genes: ERR2230102.contigs.RAST.CDS.66
   Rhea 15012; KEGG R00939; MetaNetX MNXR97401

7. TetrahydrofolateL-glutamate gamma-ligase (ADP-forming) (FPGS_tm), EC 6.3.2.17
   ATP + L-glutamate + 5,6,7,8-Tetrahydrofolate => ADP + proton + hydrogenphosphate + Tetrahydrofolyl-[Glu](2)  (cytosol)
   Genes: ERR2230102.contigs.RAST.CDS.861 and ERR2230102.contigs.RAST.CDS.861
   MetaNetX MNXR82872

8. Formate-Tetrahydrofolate Ligase (FTHFL), EC 6.3.2.17
   ATP + Formate + 5,6,7,8-Tetrahydrofolate => 10-Formyltetrahydrofolate + ADP + hydrogenphosphate  (cytosol)
   Genes: ERR2230102.contigs.RAST.CDS.1168
   MetaNetX MNXR2319

9. Folylpolyglutamate Synthetase (10Fthf) (FPGS7), EC 6.3.2.17
   10-Formyltetrahydrofolate + ATP + 4 L-glutamate => 10-formyltetrahydrofolate-[Glu](5) + ADP + 3 Water + proton + hydrogenphosphate  (cytosol)
   Genes: ERR2230102.contigs.RAST.CDS.861 and ERR2230102.contigs.RAST.CDS.861
   MetaNetX MNXR81305

10. Methenyltetrahydrofolate Cyclohydrolase (MTHFC), EC 3.5.4.9
   Water + 5,10-Methenyltetrahydrofolate <=> 10-Formyltetrahydrofolate + proton  (cytosol)
   Genes: ERR2230102.contigs.RAST.CDS.1168 or (ERR2230102.contigs.RAST.CDS.413 and ERR2230102.contigs.RAST.CDS.413)
   Rhea 23703; KEGG R01655; MetaNetX MNXR101748

11. 2-amino-4-hydroxy-6-hydroxymethyldihydropteridine diphosphokinase (HPPK), EC 2.7.6.3
   2-Amino-4-hydroxy-6-hydroxymethyl-7,8-dihydropteridine + ATP => 2-Amino-4-hydroxy-6-hydroxymethyl-7,8-dihydropteridine diphosphate + AMP + proton  (cytosol)
   Genes: ERR2230102.contigs.RAST.CDS.475
   MetaNetX MNXR55638

12. dihydropteroate synthase (FOLD3), EC 2.5.1.15
   2-Amino-4-hydroxy-6-hydroxymethyl-7,8-dihydropteridine diphosphate + 4-Aminobenzoate => Dihydropteroate + Diphosphate  (cytosol)
   Genes: ERR2230102.contigs.RAST.CDS.1094
   MetaNetX MNXR69004

13. Meso-diaminopimelate D-dehydrogenase (DAPMDH), EC 1.4.1.16
   meso-2,6-Diaminoheptanedioate + Water + Nicotinamide adenine dinucleotide phosphate <=> proton + L-2-Amino-6-oxopimelate + Nicotinamide adenine dinucleotide phosphate - reduced + Ammonium  (cytosol)
   MetaNetX MNXR93769

14. Formiminotetrahydrofolate Cyclodeaminase (Ec 4.3.1.4) (FORTHFC), EC 3.2.1.18
   5-Formiminotetrahydrofolate + 2 proton <=> 5,10-Methenyltetrahydrofolate + Ammonium  (cytosol)
   Genes: ERR2230102.contigs.RAST.CDS.414
   MetaNetX MNXR82885

15. Methylenetetrahydrofolate Dehydrogenase (NADP) (MTHFD), EC 1.5.1.5
   5,10-Methylenetetrahydrofolate + Nicotinamide adenine dinucleotide phosphate <=> 5,10-Methenyltetrahydrofolate + Nicotinamide adenine dinucleotide phosphate - reduced  (cytosol)
   Genes: ERR2230102.contigs.RAST.CDS.413 and ERR2230102.contigs.RAST.CDS.413
   Rhea 22815; KEGG R01220; MetaNetX MNXR101749

16. 5-Formethyltetrahydrofolate Cyclo-Ligase (FTHFCL), EC 6.3.3.2
   5-formyltetrahydrofolate(2-) + ATP => ADP + 5,10-Methenyltetrahydrofolate + hydrogenphosphate  (cytosol)
   Genes: ERR2230102.contigs.RAST.CDS.199
   Rhea 10491; KEGG R02301; MetaNetX MNXR99668

17. methylenetetrahydrofolate reductase NADPH2 (METFR), EC 1.5.1.20
   5-Methyltetrahydrofolate + Nicotinamide adenine dinucleotide phosphate <=> 2 proton + 5,10-Methylenetetrahydrofolate + Nicotinamide adenine dinucleotide phosphate - reduced  (cytosol)
   Genes: ERR2230102.contigs.RAST.CDS.945
   MetaNetX MNXR3645

18. GTP 7, 8-8, 9-Dihydrolase (r0120), EC 3.5.4.16
   GTP + Water => Formamidopyrimidine nucleoside triphosphate  (cytosol)
   Genes: ERR2230102.contigs.RAST.CDS.473
   MetaNetX MNXR2834

19. Formamidopyrimidine Nucleoside Triphosphate 7, 8-8, 9-Dihydrolase (r0775), EC 3.5.4.16
   Formamidopyrimidine nucleoside triphosphate + Water => 2,5-Diaminopyrimidine nucleoside triphosphate + Formate + proton  (cytosol)
   Genes: ERR2230102.contigs.RAST.CDS.473
   MetaNetX MNXR85297

20. GTP 7, 8-8, 9-Dihydrolase (r0777), EC 3.5.4.16
   2,5-Diaminopyrimidine nucleoside triphosphate => 2,5-Diamino-6-(5-triphosphoryl-3,4-trihydroxy-2-oxopentyl)- amino-4-oxopyrimidine  (cytosol)
   Genes: ERR2230102.contigs.RAST.CDS.473
   MetaNetX MNXR74388

21. 2-Amino-4-Hydroxy-6- (Erythro-1, 2, 3-Trihydroxypropyl) Dihydropteridine Triphosphate 7, 8-8, 9-Dihydrolase (r0708), EC 3.5.4.16
   7,8-dihydroneopterin 3-triphosphate(4-) + Water => 2,5-Diamino-6-(5-triphosphoryl-3,4-trihydroxy-2-oxopentyl)- amino-4-oxopyrimidine  (cytosol)
   Genes: ERR2230102.contigs.RAST.CDS.473
   MetaNetX MNXR74304